Organism: Trochodendron aralioides
Source: MapMan bin assignment (PLAZA 5.0)

Genes assigned to this bin (6):
TAR365G1253, TAR365G0022, TAR365G1023, TAR623G1721, TAR633G0959, TAR623G0078

MapMan bin: RNA biosynthesis > RNA polymerase II-dependent transcription > transcription co-activation > MEDIATOR complex > tail module > component MED5/MED24/MED33
Identifier: 15.3.4.4.3.3
Parent bin: RNA biosynthesis > RNA polymerase II-dependent transcription > transcription co-activation > MEDIATOR complex > tail module
